3-deoxy-D-manno-octulosonate biosynthesis in Succinatimonas hippei YIT 12066

Class: Carbohydrate biosynthesis. Proteins placed by automatic annotation (unreviewed entries).

Sub-pathway: 3-deoxy-D-manno-octulosonate from D-ribulose 5-phosphate
Step 2 of 3: 3-deoxy-8-phosphooctulonate synthase (EC 2.5.1.55). Genes: kdsA (HMPREF9444_01222, E8LKI2)
  D-arabinose 5-phosphate + phosphoenolpyruvate + H2O = 3-deoxy-alpha-D-manno-2-octulosonate-8-phosphate + phosphate [RHEA:14053]
